Fatty acid beta-oxidation in Plesiocystis pacifica SIR-1

Class: Lipid metabolism. Proteins placed by automatic annotation (unreviewed entries).

Member: 3-hydroxyacyl-CoA dehydrogenase (EC 1.1.1.35). Genes: PPSIR1_18727 (A6GBG1), PPSIR1_23219 (A6GC68)
  a (3S)-3-hydroxyacyl-CoA + NAD(+) = a 3-oxoacyl-CoA + NADH + H(+) [RHEA:22432]
Other members. Genes: PPSIR1_25381 (A6FZ90)
